A KEGG organism pathway
Organism: Pseudocitrobacter corydidari (Prokaryotes > Bacteria > Enterobacteria > Pseudocitrobacter)
The steps and any description are KEGG's general ones. This genome's genes are matched to them by orthology.

[Reaction sequence 1]
(1) L-Lysine => Cadaverine. L-Lysine <=> Cadaverine + CO2 (R00462, EC 4.1.1.18). Catalysed by lysine decarboxylase: cadA (G163CM_17020), ldcC (G163CM_27130).
(2) Cadaverine => 5-Aminopentanal. Cadaverine + 2-Oxoglutarate <=> 5-Aminopentanal + L-Glutamate (R12214, EC 2.6.1.82). Catalysed by putrescine aminotransferase: patA (G163CM_42190).
(3) 5-Aminopentanal => 5-Aminopentanoate. 5-Aminopentanal + NAD+ + H2O <=> 5-Aminopentanoate + NADH + H+ (R12215, EC 1.2.1.19). Catalysed by aminobutyraldehyde dehydrogenase: prr (G163CM_13230).
(4) 5-Aminopentanoate <=> 5-Oxopentanoate. 5-Aminopentanoate + 2-Oxoglutarate <=> 5-Oxopentanoate + L-Glutamate (R02274, EC 2.6.1.48). Catalysed by 4-aminobutyrate aminotransferase / (S)-3-amino-2-methylpropionate transaminase / 5-aminovalerate transaminase: gabT (G163CM_17830).
(5) 5-Oxopentanoate <=> Glutarate. 5-Oxopentanoate + NAD+ + H2O <=> Glutarate + NADH + H+ (R02401, EC 1.2.1.20). Catalysed by succinate-semialdehyde dehydrogenase / glutarate-semialdehyde dehydrogenase: gabD (G163CM_17820), sad_2 (G163CM_29960).
(6) Glutarate + 2-Oxoglutarate => (S)-2-Hydroxyglutarate + Succinate. Glutarate + 2-Oxoglutarate + Oxygen <=> (S)-2-Hydroxyglutarate + Succinate + CO2 (R12216, EC 1.14.11.64). Catalysed by glutarate dioxygenase: glaH (G163CM_17800).
(7) (S)-2-Hydroxyglutarate => 2-Oxoglutarate. (S)-2-Hydroxyglutarate + Quinone <=> 2-Oxoglutarate + Hydroquinone (R12217, EC 1.1.5.13). Catalysed by (S)-2-hydroxyglutarate dehydrogenase: lhgD (G163CM_17810).

[Reaction sequence 2 (genes listed for only part of it)]
(1) L-Lysine => 5-Aminopentanamide. Reaction R00449. No gene is listed for this step.
(2) 5-Aminopentanamide => 5-Aminopentanoate. Reaction R02273. No gene is listed for this step.
(3) 5-Aminopentanoate <=> 5-Oxopentanoate. Reaction R02274 (gabT), as in step 4 of reaction sequence 1.
(4) 5-Oxopentanoate <=> Glutarate. Reaction R02401 (gabD, sad_2), as in step 5 of reaction sequence 1.
(5) Glutarate + 2-Oxoglutarate => (S)-2-Hydroxyglutarate + Succinate. Reaction R12216 (glaH), as in step 6 of reaction sequence 1.
(6) (S)-2-Hydroxyglutarate => 2-Oxoglutarate. Reaction R12217 (lhgD), as in step 7 of reaction sequence 1.
(7) From the product of step 4: Glutarate => Glutaryl-CoA. Reaction R13035. No gene is listed for this step.
(8) Glutaryl-CoA => Crotonoyl-CoA. Reaction R02488. No gene is listed for this step.
(9) Crotonoyl-CoA => (S)-3-Hydroxybutanoyl-CoA. (S)-3-Hydroxybutanoyl-CoA <=> Crotonoyl-CoA + H2O (R03026, EC 4.2.1.17). Catalysed by enoyl-CoA hydratase: paaF (G163CM_13760); 3-hydroxyacyl-CoA dehydrogenase / enoyl-CoA hydratase / 3-hydroxybutyryl-CoA epimerase: fadJ (G163CM_03080); 3-hydroxyacyl-CoA dehydrogenase / enoyl-CoA hydratase / 3-hydroxybutyryl-CoA epimerase / enoyl-CoA isomerase: fadB (G163CM_33630).
(10) (S)-3-Hydroxybutanoyl-CoA <=> Acetoacetyl-CoA. (S)-3-Hydroxybutanoyl-CoA + NAD+ <=> Acetoacetyl-CoA + NADH + H+ (R01975, EC 1.1.1.35). Catalysed by 3-hydroxyacyl-CoA dehydrogenase / enoyl-CoA hydratase / 3-hydroxybutyryl-CoA epimerase: fadJ; 3-hydroxyacyl-CoA dehydrogenase / enoyl-CoA hydratase / 3-hydroxybutyryl-CoA epimerase / enoyl-CoA isomerase: fadB.
(11) Acetoacetyl-CoA => Acetyl-CoA. 2 Acetyl-CoA <=> CoA + Acetoacetyl-CoA (R00238, EC 2.3.1.9). Catalysed by acetyl-CoA C-acetyltransferase: thlA (G163CM_44910).

[Further reactions]
- L-Lysine <=> D-Lysine (R00460, EC 5.1.1.10). Catalysed by amino-acid racemase: ygeA (G163CM_45030).
- Delta1-Piperideine-2-carboxylate => L-Pipecolate. L-Pipecolate + NADP+ <=> Delta1-Piperideine-2-carboxylate + NADPH + H+ (R02203, EC 1.5.1.21). Catalysed by delta1-piperideine-2-carboxylate reductase: lhpD (G163CM_29690).
- 2-Oxoadipate => (R)-2-Hydroxyglutarate. 2-Oxoadipate + Oxygen <=> (R)-2-Hydroxyglutarate + CO2 (R13011, EC 1.13.11.93). Catalysed by 2-oxoadipate dioxygenase/decarboxylase: G163CM_13490.
- [Dihydrolipoyllysine-residue succinyltransferase] S-glutaryldihydrolipoyllysine => Glutaryl-CoA. Glutaryl-CoA + Enzyme N6-(dihydrolipoyl)lysine <=> CoA + [Dihydrolipoyllysine-residue succinyltransferase] S-glutaryldihydrolipoyllysine (R02571, EC 2.3.1.61). Catalysed by 2-oxoglutarate dehydrogenase E2 component (dihydrolipoamide succinyltransferase): sucB (G163CM_21240).
- Enzyme N6-(dihydrolipoyl)lysine => Enzyme N6-(lipoyl)lysine. Enzyme N6-(dihydrolipoyl)lysine + NAD+ <=> Enzyme N6-(lipoyl)lysine + NADH + H+ (R07618, EC 1.8.1.4). Catalysed by dihydrolipoyl dehydrogenase: lpdA (G163CM_27840).

This pathway is Lysine degradation - Pseudocitrobacter corydidari.
KEGG pathway psgc00310
Class: Metabolism > Amino acid metabolism

[Modules complete in this genome]
- Lysine degradation, bacteria, L-lysine => succinate (M00956)
